MapMan bin: Phytohormone action > brassinosteroid > perception and signal transduction > scaffold protein (TTL)
Species: Lotus japonicus
Database: MapMan bin assignment (MapMan store resource 543)
Identifier: 11.3.2.5
Parent bin: Phytohormone action > brassinosteroid > perception and signal transduction

Genes assigned to this bin (3):
- lotjagi3g1v0042300
- lotjagi3g1v0158700
- lotjagi3g1v0450500
